A KEGG organism pathway
Organism: Geotalea uraniireducens (Prokaryotes > Bacteria > Thermodesulfobacteriota > Geotalea)
The steps and any description are KEGG's general ones. This genome's genes are matched to them by orthology.

Reactions:
  Hydrogen selenide => Selenophosphoric acid. ATP + Hydrogen selenide + H2O <=> AMP + Selenophosphoric acid + Orthophosphate (R03595, EC 2.7.9.3). Catalysed by selenide, water dikinase: Gura_3849.
  L-Seryl-tRNA(Sec) + Selenophosphoric acid => L-Selenocysteinyl-tRNA(Sec). L-Seryl-tRNA(Sec) + Selenophosphoric acid <=> L-Selenocysteinyl-tRNA(Sec) + Orthophosphate (R08219, EC 2.9.1.1). Catalysed by L-seryl-tRNA(Ser) seleniumtransferase: Gura_4162.
  Selenate => Adenylyl selenate. ATP + Selenate <=> Diphosphate + Adenylyl selenate (R04929, EC 2.7.7.4). Catalysed by bifunctional enzyme CysN/CysC: Gura_3828; sulfate adenylyltransferase subunit 1: Gura_3933; sulfate adenylyltransferase subunit 2: Gura_3934, Gura_3830.
  L-Selenocysteine => L-Selenocystathionine. O-Phosphorylhomoserine + L-Selenocysteine <=> L-Selenocystathionine + Orthophosphate (R04944, EC 2.5.1.48). Catalysed by cystathionine gamma-synthase: Gura_3858.
  L-Selenocystathionine => Selenohomocysteine. L-Selenocystathionine + H2O <=> Selenohomocysteine + Ammonia + Pyruvate (R04941, EC 4.4.1.13). Catalysed by cysteine-S-conjugate beta-lyase: Gura_3857.
  Selenohomocysteine => L-Selenomethionine. Selenohomocysteine + 5-Methyltetrahydropteroyltri-L-glutamate <=> L-Selenomethionine + Tetrahydropteroyltri-L-glutamate (R09365, EC 2.1.1.13). Catalysed by 5-methyltetrahydrofolate--homocysteine methyltransferase: Gura_0489; methionine synthase / methylenetetrahydrofolate reductase (NADH): Gura_0708.
  L-Selenomethionine => Selenomethionyl-tRNA(Met). ATP + L-Selenomethionine + tRNA(Met) <=> AMP + Diphosphate + Selenomethionyl-tRNA(Met) (R04773, EC 6.1.1.10). Catalysed by methionyl-tRNA synthetase: Gura_3156.
  L-Selenocysteine => L-Selenocystathionine. O-Succinyl-L-homoserine + L-Selenocysteine <=> L-Selenocystathionine + Succinate (R04946, EC 2.5.1.48). Catalysed by cystathionine gamma-synthase: Gura_3858.
  Selenite => Hydrogen selenide. Hydrogen selenide + 3 NADP+ + 3 H2O <=> Selenite + 3 NADPH + 5 H+ (R03596, EC 1.8.1.9). Catalysed by thioredoxin reductase (NADPH): Gura_4032.
  Methylselenic acid => Methaneselenol. 2 NADPH + 2 H+ + Methylselenic acid <=> 2 NADP+ + 2 H2O + Methaneselenol (R09372, EC 1.8.1.9). Catalysed by thioredoxin reductase (NADPH): Gura_4032.

Name of this pathway: Selenocompound metabolism - Geotalea uraniireducens
KEGG pathway gur00450
Class: Metabolism > Metabolism of other amino acids
